# Alpg
Organism: Mus musculus (translated from human by orthology)
Identifier: P24823
Protein name: Alkaline phosphatase, germ cell type

Regulation collected from pathway and interaction resources:
1. Foxo1 (Forkhead box protein O1) acts on Alpg [SPIKE; PMID 11786925]
2. Il1b (Interleukin-1 beta) inhibits Alpg [InnateDB, Wang; PMID 9099704]
3. Signalling regulators without a cited paper, each activates Alpg: Bmp1, Bmp2, Bmp4, Bmp6, Bmp7, Cdx1, Fgfr2, Gdf5, Gh1, Igfbp5, Il13, Il6, Klf4, Mapk3, Sost, Znf148 [Wang]; Casp8 [Cui2007, Wang]
4. Signalling regulators without a cited paper, each inhibits Alpg: Diablo, Nfkb1 [Cui2007, Wang]; Ltk, Tgfb1, Tgfbi, Tnf [Wang]
5. Smad2 (SMAD family member 2) induces transcription of Alpg [GEREDB, TFactS; PMID 15707600, 17290010]
6. Cdx2 (Homeobox protein CDX-2) induces transcription of Alpg [ExTRI, NTNU.Curated; PMID 15774940]
7. Foxo1 (Forkhead box protein O1) induces transcription of Alpg [TFactS, TFe, DoRothEA confidence A; PMID 11786925]
8. Klf4 (Krueppel-like factor 4) induces transcription of Alpg [TRRUST, DoRothEA confidence D; PMID 12919939]
9. Binding partners, no direction known: Akp3 [HINT, HPRD; PMID 12372831, 33961781]; Alpg [HINT, HPRD; PMID 12372831, 33961781]; Alpi [HINT, HPRD; PMID 12372831, 33961781]; Krtap5-20 [HuRI, InnateDB, IntAct; PMID 25416956, 32296183]; Krtap5-21 [HuRI, InnateDB, IntAct; PMID 25416956, 32296183]; Krtap5-24 [HuRI, InnateDB, IntAct; PMID 25416956, 32296183]; Krtap5-25 [HuRI, InnateDB, IntAct; PMID 25416956, 32296183]; Krtap5-4 [HuRI, InnateDB, IntAct; PMID 25416956, 32296183]; Krtap5-5 [HuRI, InnateDB, IntAct; PMID 25416956, 32296183]; Pigk [HINT, HPRD, SPIKE; PMID 11278620, 12616539, 16189514]